# translation elongation pathway

Organism: Ictidomys tridecemlineatus
Source: Rat Genome Database Pathway Ontology annotations
Evidence codes: ISO sequence orthology

Translation elongation involves sampling of aminoacyl-tRNAs until a cognate tRNA is found followed by peptidyl transfer and translocation reactions. The iterative step continues until a stop codon is read or other events stall the ribosome.

Genes annotated directly (3):
- Eef1b2 (eukaryotic translation elongation factor 1 beta 2): ISO PMID:22751155
- Eef2 (eukaryotic translation elongation factor 2): ISO PMID:23746255
- Eef1a1 (eukaryotic translation elongation factor 1 alpha 1): ISO PMID:23746255

Identifier: PW:0000581
Parent terms: part of translation pathway
